Peptidoglycan biosynthesis in Terriglobus saanensis SP1PR4

Class: Cell wall biogenesis. Proteins placed by automatic annotation (unreviewed entries).

Member: D-alanine--D-alanine ligase (EC 6.3.2.4). Genes: ddl (AciPR4_0259, E8V0N4)
  2 D-alanine + ATP = D-alanyl-D-alanine + ADP + phosphate + H(+) [RHEA:11224]
Member: UDP-N-acetylmuramate dehydrogenase (EC 1.3.1.98). Genes: murB (AciPR4_1184, E8UYC4)
  UDP-N-acetyl-alpha-D-muramate + NADP(+) = UDP-N-acetyl-3-O-(1-carboxyvinyl)-alpha-D-glucosamine + NADPH + H(+) [RHEA:12248]
Member: UDP-N-acetylmuramoyl-L-alanine--D-glutamate ligase (EC 6.3.2.9). Genes: murD (AciPR4_0915, E8V7Q0)
  UDP-N-acetyl-alpha-D-muramoyl-L-alanine + D-glutamate + ATP = UDP-N-acetyl-alpha-D-muramoyl-L-alanyl-D-glutamate + ADP + phosphate + H(+) [RHEA:16429]
Member: UDP-N-acetylglucosamine 1-carboxyvinyltransferase (EC 2.5.1.7). Genes: murA (AciPR4_1343, E8V012)
  phosphoenolpyruvate + UDP-N-acetyl-alpha-D-glucosamine = UDP-N-acetyl-3-O-(1-carboxyvinyl)-alpha-D-glucosamine + phosphate [RHEA:18681]
Member: UDP-N-acetylmuramate--L-alanine ligase (EC 6.3.2.8). Genes: murC (AciPR4_0919, E8V7Q4)
  UDP-N-acetyl-alpha-D-muramate + L-alanine + ATP = UDP-N-acetyl-alpha-D-muramoyl-L-alanine + ADP + phosphate + H(+) [RHEA:23372]
Member: UDP-N-acetylmuramoyl-L-alanyl-D-glutamate--2,6-diaminopimelate ligase (EC 6.3.2.13). Genes: murE (AciPR4_1162, E8UXP6)
  UDP-N-acetyl-alpha-D-muramoyl-L-alanyl-D-glutamate + meso-2,6-diaminopimelate + ATP = UDP-N-acetyl-alpha-D-muramoyl-L-alanyl-gamma-D-glutamyl-meso-2,6-diaminopimelate + ADP + phosphate + H(+) [RHEA:23676]
Member: peptidoglycan glycosyltransferase (EC 2.4.99.28). Genes: rodA (AciPR4_0884, E8V7L9)
  [GlcNAc-(1->4)-Mur2Ac(oyl-L-Ala-gamma-D-Glu-L-Lys-D-Ala-D-Ala)](n)-di-trans,octa-cis-undecaprenyl diphosphate + beta-D-GlcNAc-(1->4)-Mur2Ac(oyl-L-Ala-gamma-D-Glu-L-Lys-D-Ala-D-Ala)-di-trans,octa-cis-undecaprenyl diphosphate = [GlcNAc-(1->4)-Mur2Ac(oyl-L-Ala-gamma-D-Glu-L-Lys-D-Ala-D-Ala)](n+1)-di-trans,octa-cis-undecaprenyl diphosphate + di-trans,octa-cis-undecaprenyl diphosphate + H(+) [RHEA:23708]
Member: UDP-N-acetylmuramoyl-tripeptide--D-alanyl-D-alanine ligase (EC 6.3.2.10). Genes: murF (AciPR4_0911, E8V7P6)
  D-alanyl-D-alanine + UDP-N-acetyl-alpha-D-muramoyl-L-alanyl-gamma-D-glutamyl-meso-2,6-diaminopimelate + ATP = UDP-N-acetyl-alpha-D-muramoyl-L-alanyl-gamma-D-glutamyl-meso-2,6-diaminopimeloyl-D-alanyl-D-alanine + ADP + phosphate + H(+) [RHEA:28374]
Member: phospho-N-acetylmuramoyl-pentapeptide-transferase (EC 2.7.8.13). Genes: mraY (AciPR4_0914, E8V7P9)
  UDP-N-acetyl-alpha-D-muramoyl-L-alanyl-gamma-D-glutamyl-meso-2,6-diaminopimeloyl-D-alanyl-D-alanine + di-trans,octa-cis-undecaprenyl phosphate = di-trans,octa-cis-undecaprenyl diphospho-N-acetyl-alpha-D-muramoyl-L-alanyl-D-glutamyl-meso-2,6-diaminopimeloyl-D-alanyl-D-alanine + UMP [RHEA:28386]
Member: undecaprenyldiphospho-muramoylpentapeptide beta-N-acetylglucosaminyltransferase (EC 2.4.1.227). Genes: murG (AciPR4_0917, E8V7Q2)
  di-trans,octa-cis-undecaprenyl diphospho-N-acetyl-alpha-D-muramoyl-L-alanyl-D-glutamyl-meso-2,6-diaminopimeloyl-D-alanyl-D-alanine + UDP-N-acetyl-alpha-D-glucosamine = di-trans,octa-cis-undecaprenyl diphospho-[N-acetyl-alpha-D-glucosaminyl-(1->4)]-N-acetyl-alpha-D-muramoyl-L-alanyl-D-glutamyl-meso-2,6-diaminopimeloyl-D-alanyl-D-alanine + UDP + H(+) [RHEA:31227]
Other members. Genes: AciPR4_3925 (E8V2X7)
